Mismatch repair - Marvinbryantia formatexigens
KEGG pathway mfor03430
Organism: Marvinbryantia formatexigens (Prokaryotes > Bacteria > Clostridia > Marvinbryantia)
Derived from the reference map by orthology, which does not show that the pathway is active here.
Only part of this genome's gene assignments is listed here.
Class: Genetic Information Processing > Replication and repair

Genes
- ligA (NQ534_20350): NAD-dependent DNA ligase LigA [K01972; EC 6.5.1.2]
- NQ534_14765: DNA polymerase III subunit alpha [K02337; EC 2.7.7.7]
- dnaN (NQ534_09775): DNA polymerase III subunit beta [K02338; EC 2.7.7.7]
- dnaX (NQ534_07870): DNA polymerase III subunit gamma\/tau [K02343; EC 2.7.7.7]
- mutS (NQ534_19550): DNA mismatch repair protein MutS [K03555]
- xseA (NQ534_00045): exodeoxyribonuclease VII large subunit [K03601; EC 3.1.11.6]
- pcrA (NQ534_02345): DNA helicase PcrA [K03657; EC 5.6.2.4]
- NQ534_16265: PolC-type DNA polymerase III [K03763; EC 2.7.7.7]
- recJ (NQ534_00230): single-stranded-DNA-specific exonuclease [K07462; EC 3.1.-.-]
